Cysteine and methionine metabolism - Candidatus Mycobacterium wuenschmannii
KEGG pathway mwu00270
Organism: Candidatus Mycobacterium wuenschmannii (Prokaryotes > Bacteria > Actinomycetota > Mycobacterium)
Derived from the reference map by orthology, which does not show that the pathway is active here.
Class: Metabolism > Amino acid metabolism

[Methionine degradation (module M00035, complete in this genome)]
1) L-Methionine => S-Adenosyl-L-methionine. Orthophosphate + Diphosphate + S-Adenosyl-L-methionine <=> ATP + L-Methionine + H2O (R00177, EC 2.5.1.6). Catalysed by S-adenosylmethionine synthetase: metK (PT015_03680).
2) S-Adenosyl-L-methionine => S-Adenosyl-L-homocysteine. S-Adenosyl-L-methionine + DNA cytosine <=> S-Adenosyl-L-homocysteine + 5-Methylcytosine in DNA (R04858, EC 2.1.1.37). Catalysed by DNA (cytosine-5)-methyltransferase 1: PT015_21795.
3) S-Adenosyl-L-homocysteine => L-Homocysteine. S-Adenosyl-L-homocysteine + H2O <=> Adenosine + L-Homocysteine (R00192, EC 3.13.2.1). Catalysed by adenosylhomocysteinase: ahcY (PT015_23900).
4) L-Serine + L-Homocysteine => L-Cystathionine. L-Serine + L-Homocysteine <=> L-Cystathionine + H2O (R01290, EC 4.2.1.22). Catalysed by cystathionine beta-synthase: PT015_11915.

[Cysteine biosynthesis, serine => cysteine (module M00021, complete in this genome)]
1) L-Serine <=> O-Acetyl-L-serine. L-Serine + Acetyl-CoA <=> O-Acetyl-L-serine + CoA (R00586, EC 2.3.1.30). Catalysed by serine O-acetyltransferase: cysE (PT015_07910).
2) O-Acetyl-L-serine + Hydrogen sulfide => L-Cysteine. O-Acetyl-L-serine + Hydrogen sulfide <=> L-Cysteine + Acetate (R00897, EC 2.5.1.47). Catalysed by cysteine synthase: cysK (PT015_07905).

[Methionine biosynthesis, aspartate => homoserine => methionine (module M00017, partly present)]
1) L-Aspartate => 4-Phospho-L-aspartate. ATP + L-Aspartate <=> ADP + 4-Phospho-L-aspartate (R00480, EC 2.7.2.4). Catalysed by aspartate kinase: PT015_16335.
2) 4-Phospho-L-aspartate => L-Aspartate 4-semialdehyde. L-Aspartate 4-semialdehyde + Orthophosphate + NADP+ <=> 4-Phospho-L-aspartate + NADPH + H+ (R02291, EC 1.2.1.11). Catalysed by aspartate-semialdehyde dehydrogenase: PT015_16330.
3) L-Aspartate 4-semialdehyde <=> L-Homoserine. L-Homoserine + NAD+ <=> L-Aspartate 4-semialdehyde + NADH + H+ (R01773, EC 1.1.1.3). Catalysed by homoserine dehydrogenase: PT015_10345. Alternatively: L-Homoserine + NADP+ <=> L-Aspartate 4-semialdehyde + NADPH + H+ (R01775, EC 1.1.1.3). Catalysed by homoserine dehydrogenase: PT015_10345.
4) L-Homoserine <=> O-Succinyl-L-homoserine. Succinyl-CoA + L-Homoserine <=> CoA + O-Succinyl-L-homoserine (R01777, EC 2.3.1.46). Catalysed by homoserine O-acetyltransferase/O-succinyltransferase: PT015_23355.
5) O-Succinyl-L-homoserine => L-Cystathionine. O-Succinyl-L-homoserine + L-Cysteine <=> L-Cystathionine + Succinate (R03260, EC 2.5.1.48). Catalysed by cystathionine gamma-synthase: PT015_11905.
6) From the product of step 3: L-Homoserine => O-Phospho-L-homoserine. ATP + L-Homoserine <=> ADP + O-Phospho-L-homoserine (R01771, EC 2.7.1.39). Catalysed by homoserine kinase: thrB (PT015_10335).
7) O-Phospho-L-homoserine => L-Cystathionine. Reaction R13363. No gene is listed for this step.
8) L-Cystathionine => L-Homocysteine. Reaction R01286. No gene is listed for this step.
9) L-Homocysteine => L-Methionine. 5-Methyltetrahydrofolate + L-Homocysteine <=> Tetrahydrofolate + L-Methionine (R00946, EC 2.1.1.13). Catalysed by 5-methyltetrahydrofolate--homocysteine methyltransferase: metH (PT015_06765). Alternatively: 5-Methyltetrahydropteroyltri-L-glutamate + L-Homocysteine <=> Tetrahydropteroyltri-L-glutamate + L-Methionine (R04405, EC 2.1.1.14). Catalysed by 5-methyltetrahydropteroyltriglutamate--homocysteine methyltransferase: metE (PT015_11440).

[Further reactions]
- S-Adenosylmethioninamine => 5'-Methylthioadenosine. S-Adenosylmethioninamine + Putrescine <=> 5'-Methylthioadenosine + Spermidine (R01920, EC 2.5.1.16). Catalysed by spermidine synthase: PT015_03140.
- 5'-Methylthioadenosine => 5-Methylthio-D-ribose. 5'-Methylthioadenosine + H2O <=> Adenine + 5-Methylthio-D-ribose (R01401, EC 3.2.2.9). Catalysed by adenosylhomocysteine nucleosidase: PT015_06295.
- 5'-Methylthioadenosine => S-Methyl-5-thio-D-ribose 1-phosphate. 5'-Methylthioadenosine + Orthophosphate <=> Adenine + S-Methyl-5-thio-D-ribose 1-phosphate (R01402, EC 2.4.2.28). Catalysed by 5'-methylthioadenosine phosphorylase: PT015_21380; purine-nucleoside/S-methyl-5'-thioadenosine phosphorylase / adenosine deaminase: pgeF (PT015_06900).
- S-Methyl-5-thio-D-ribose 1-phosphate <=> S-Methyl-5-thio-D-ribulose 1-phosphate (R04420, EC 5.3.1.23). Catalysed by methylthioribose-1-phosphate isomerase: mtnA (PT015_07920).
- S-Adenosyl-L-homocysteine => S-Ribosyl-L-homocysteine. S-Adenosyl-L-homocysteine + H2O <=> S-Ribosyl-L-homocysteine + Adenine (R00194, EC 3.2.2.9). Catalysed by adenosylhomocysteine nucleosidase: PT015_06295.
- Methanethiol => L-Methionine. O-Acetyl-L-homoserine + Methanethiol <=> L-Methionine + Acetate (R00651, EC 2.5.1.49). Catalysed by O-acetylhomoserine (thiol)-lyase: PT015_23360.
- L-Homoserine => O-Acetyl-L-homoserine. Acetyl-CoA + L-Homoserine <=> CoA + O-Acetyl-L-homoserine (R01776, EC 2.3.1.31). Catalysed by homoserine O-acetyltransferase/O-succinyltransferase: PT015_23355.
- O-Acetyl-L-homoserine => L-Homocysteine. O-Acetyl-L-homoserine + Hydrogen sulfide <=> L-Homocysteine + Acetate (R01287, EC 2.5.1.49). Catalysed by O-acetylhomoserine (thiol)-lyase: PT015_23360.
- O-Acetyl-L-homoserine => L-Homocysteine. O-Acetyl-L-homoserine + Thiosulfate + Thioredoxin + H+ <=> L-Homocysteine + Sulfite + Thioredoxin disulfide + Acetate (R02026). Catalysed by cystathionine gamma-synthase: PT015_11905; O-acetylhomoserine (thiol)-lyase: PT015_23360.
- O-Acetyl-L-homoserine => L-Cystathionine. O-Acetyl-L-homoserine + L-Cysteine <=> L-Cystathionine + Acetate (R03217, EC 2.5.1.48). Catalysed by cystathionine gamma-synthase: PT015_11905.
- O-Succinyl-L-homoserine => 2-Oxobutanoate. O-Succinyl-L-homoserine + H2O <=> 2-Oxobutanoate + Succinate + Ammonia (R00999, EC 2.5.1.48). Catalysed by cystathionine gamma-synthase: PT015_11905.
- 2-Oxobutanoate <=> (S)-2-Aminobutanoate. (S)-2-Aminobutanoate + 2-Oxoglutarate <=> 2-Oxobutanoate + L-Glutamate (R10991, EC 2.6.1.42). Catalysed by branched-chain amino acid aminotransferase: PT015_07195.
- (S)-2-Aminobutanoate => gamma-L-Glutamyl-L-2-aminobutyrate. ATP + L-Glutamate + (S)-2-Aminobutanoate <=> ADP + Orthophosphate + gamma-L-Glutamyl-L-2-aminobutyrate (R10993, EC 6.3.2.2). Catalysed by glutamate---cysteine ligase: egtA (PT015_16295).
- O-Succinyl-L-homoserine => L-Homocysteine. O-Succinyl-L-homoserine + Hydrogen sulfide <=> L-Homocysteine + Succinate (R01288, EC 2.5.1.48, 2.5.1.-). Catalysed by cystathionine gamma-synthase: PT015_11905; O-succinylhomoserine sulfhydrylase: PT015_20345.
- Mercaptopyruvate => Pyruvate. Mercaptopyruvate + Thioredoxin <=> Hydrogen sulfide + Pyruvate + Thioredoxin disulfide (R03105, EC 2.8.1.2). Catalysed by thiosulfate/3-mercaptopyruvate sulfurtransferase: PT015_13505, PT015_14530, PT015_23660.
- O-Phospho-L-serine <=> 3-Phosphonooxypyruvate. O-Phospho-L-serine + 2-Oxoglutarate <=> 3-Phosphonooxypyruvate + L-Glutamate (R04173, EC 2.6.1.52). Catalysed by phosphoserine aminotransferase: serC (PT015_13620).
- 3-Phosphonooxypyruvate <=> 3-Phospho-D-glycerate. 3-Phospho-D-glycerate + NAD+ <=> 3-Phosphonooxypyruvate + NADH + H+ (R01513, EC 1.1.1.95). Catalysed by D-3-phosphoglycerate dehydrogenase / 2-oxoglutarate reductase: serA (PT015_01480), PT015_09790, PT015_22570.
- O-Phospho-L-serine => L-Cysteine. O-Phospho-L-serine + Hydrogen sulfide <=> L-Cysteine + Orthophosphate (R07274, EC 2.5.1.47). Catalysed by cysteine synthase: cysK.
- (2R)-3-Sulfolactate <=> 3-Sulfopyruvate. (2R)-3-Sulfolactate + NAD+ <=> 3-Sulfopyruvate + NADH + H+ (R07136, EC 1.1.1.37). Catalysed by malate dehydrogenase: PT015_10875.

[Modules complete in this genome]
- Cysteine biosynthesis, serine => cysteine (M00021)
- Methionine degradation (M00035)
